Organism: Solanum lycopersicum
Source: MapMan bin assignment (MapMan store resource 539)

Genes assigned to this bin (2):
- LOC101245632 (protein transport protein Sec61 subunit beta)
- LOC101245464 (protein transport protein Sec61 subunit beta-like)

MapMan bin: Protein translocation > endoplasmic reticulum > co-translational insertion system > Sec61 subcomplex > subunit beta
Identifier: 23.3.1.3.2
Parent bin: Protein translocation > endoplasmic reticulum > co-translational insertion system > Sec61 subcomplex
